Metabolic network rhea_STRR6 of Streptococcus pneumoniae (strain ATCC BAA-255 / R6): one group of reactions.

- preQ1 synthase: 7-aminomethyl-7-carbaguanine + 2 NADP(+) <=> 2 NADPH + 3 H(+) + 7-cyano-7-carbaguanine [generic compartment 1]. Genes: queF
- GMP reductase: GMP + NADPH + 2 H(+) <=> IMP + NADP(+) + NH4(+) [generic compartment 1]. Genes: guaC

Group: Oxidoreductases: acting on other nitrogenous compounds as donors (EC 1.7)
